Pathway: One carbon pool by folate - Lysobacter soli
KEGG pathway lsol00670
Organism: Lysobacter soli (Prokaryotes > Bacteria > other Gammaproteobacteria > Lysobacter)
Genes are placed on KEGG's reference pathway by orthology. The organism may not use every step.
Class: Metabolism > Metabolism of cofactors and vitamins

C1-unit interconversion, prokaryotes (module M00140, partly present)
Step 1: Tetrahydrofolate <=> 5,10-Methylenetetrahydrofolate. 5,10-Methylenetetrahydrofolate + Glycine + H2O <=> Tetrahydrofolate + L-Serine (R00945, EC 2.1.2.1). Catalysed by glycine hydroxymethyltransferase: GOY17_03765.
Step 2: 5,10-Methylenetetrahydrofolate <=> 5,10-Methenyltetrahydrofolate. 5,10-Methylenetetrahydrofolate + NADP+ <=> 5,10-Methenyltetrahydrofolate + NADPH (R01220, EC 1.5.1.5). Catalysed by methylenetetrahydrofolate dehydrogenase (NADP+) / methenyltetrahydrofolate cyclohydrolase: folD (GOY17_08225).
Step 3: 5,10-Methenyltetrahydrofolate <=> 10-Formyltetrahydrofolate. 5,10-Methenyltetrahydrofolate + H2O <=> 10-Formyltetrahydrofolate + H+ (R01655, EC 3.5.4.9). Catalysed by methylenetetrahydrofolate dehydrogenase (NADP+) / methenyltetrahydrofolate cyclohydrolase: folD.
Step 4: 10-Formyltetrahydrofolate <=> Tetrahydrofolate. Reaction R00943. No gene is listed for this step.

Further reactions
5-Methyltetrahydrofolate <=> Tetrahydrofolate. 5-Methyltetrahydrofolate + L-Homocysteine <=> Tetrahydrofolate + L-Methionine (R00946, EC 2.1.1.13). Catalysed by 5-methyltetrahydrofolate--homocysteine methyltransferase: metH (GOY17_07830), GOY17_07835.
Tetrahydrofolate <=> 5,10-Methylenetetrahydrofolate. [Protein]-S8-aminomethyldihydrolipoyllysine + Tetrahydrofolate <=> Dihydrolipoylprotein + 5,10-Methylenetetrahydrofolate + Ammonia (R04125, EC 2.1.2.10). Catalysed by glycine cleavage system T protein (aminomethyltransferase): gcvT (GOY17_15075).
5,10-Methylenetetrahydrofolate <=> Dihydrofolate. dUMP + 5,10-Methylenetetrahydrofolate <=> Dihydrofolate + dTMP (R02101, EC 2.1.1.45). Catalysed by thymidylate synthase: GOY17_04505.
Dihydrofolate <=> Tetrahydrofolate. Tetrahydrofolate + NAD+ <=> Dihydrofolate + NADH + H+ (R00936, EC 1.5.1.3). Catalysed by dihydrofolate reductase: GOY17_04510.
Dihydrofolate <=> Tetrahydrofolate. Tetrahydrofolate + NADP+ <=> Dihydrofolate + NADPH + H+ (R00939, EC 1.5.1.3). Catalysed by dihydrofolate reductase: GOY17_04510.
5,10-Methylenetetrahydrofolate => 5-Methyltetrahydrofolate. 5-Methyltetrahydrofolate + NAD+ <=> 5,10-Methylenetetrahydrofolate + NADH + H+ (R07168, EC 1.5.1.54). Catalysed by methylenetetrahydrofolate reductase (NADH): metF (GOY17_15200).
5,10-Methenyltetrahydrofolate => Folinic acid. Folinic acid <=> 5,10-Methenyltetrahydrofolate + H2O (R02300, EC 2.1.2.10). Catalysed by glycine cleavage system T protein (aminomethyltransferase): gcvT.
Folinic acid => 5,10-Methenyltetrahydrofolate. ATP + Folinic acid + H+ <=> ADP + Orthophosphate + 5,10-Methenyltetrahydrofolate (R02301, EC 6.3.3.2). Catalysed by 5-formyltetrahydrofolate cyclo-ligase: GOY17_16050.
5,10-Methenyltetrahydrofolate => Tetrahydrofolate. 5'-Phosphoribosylglycinamide + 5,10-Methenyltetrahydrofolate + H2O <=> 5'-Phosphoribosyl-N-formylglycinamide + Tetrahydrofolate (R04326, EC 2.1.2.2). Catalysed by phosphoribosylglycinamide formyltransferase 1: GOY17_14615.
10-Formyltetrahydrofolate => Tetrahydrofolate. 10-Formyltetrahydrofolate + H2O <=> Formate + Tetrahydrofolate (R00944, EC 3.5.1.10). Catalysed by formyltetrahydrofolate deformylase: purU (GOY17_06505).
10-Formyltetrahydrofolate => Tetrahydrofolate. L-Methionyl-tRNA + 10-Formyltetrahydrofolate <=> Tetrahydrofolate + N-Formylmethionyl-tRNA (R03940, EC 2.1.2.9). Catalysed by methionyl-tRNA formyltransferase: GOY17_01480.
10-Formyltetrahydrofolate <=> Tetrahydrofolate. 10-Formyltetrahydrofolate + 5'-Phosphoribosylglycinamide <=> Tetrahydrofolate + 5'-Phosphoribosyl-N-formylglycinamide (R04325, EC 2.1.2.2). Catalysed by phosphoribosylglycinamide formyltransferase 1: GOY17_14615.
10-Formyltetrahydrofolate <=> Tetrahydrofolate. 10-Formyltetrahydrofolate + 1-(5'-Phosphoribosyl)-5-amino-4-imidazolecarboxamide <=> Tetrahydrofolate + 1-(5'-Phosphoribosyl)-5-formamido-4-imidazolecarboxamide (R04560, EC 2.1.2.3). Catalysed by phosphoribosylaminoimidazolecarboxamide formyltransferase / IMP cyclohydrolase: purH (GOY17_16470).
Folate => Tetrahydrofolate. Tetrahydrofolate + 2 NAD+ <=> Folate + 2 NADH + 2 H+ (R00937, EC 1.5.1.3). Catalysed by dihydrofolate reductase: GOY17_04510.
Folate => Tetrahydrofolate. Tetrahydrofolate + 2 NADP+ <=> Folate + 2 NADPH + 2 H+ (R00940, EC 1.5.1.3). Catalysed by dihydrofolate reductase: GOY17_04510.
Folate <=> Dihydrofolate. Dihydrofolate + NAD+ <=> Folate + NADH + H+ (R02235, EC 1.5.1.3). Catalysed by dihydrofolate reductase: GOY17_04510.
Folate <=> Dihydrofolate. Dihydrofolate + NADP+ <=> Folate + NADPH + H+ (R02236, EC 1.5.1.3). Catalysed by dihydrofolate reductase: GOY17_04510.

Modules complete in this genome
Tetrahydrofolate biosynthesis, GTP => THF (M00126)
Methionine degradation (M00035)
Cysteine biosynthesis, homocysteine + serine => cysteine (M00338)
Glycine cleavage system (M00621)
